MapMan bin: Protein homeostasis > ubiquitin-proteasome system > membrane-associated protein degradation > ER-associated protein degradation (ERAD) > HRD1 E3 ubiquitin ligase complex > associated plant-specific component PAWH
Species: Durio zibethinus
Database: MapMan bin assignment (PLAZA 5.0)
Identifier: 19.2.4.2.1.6
Parent bin: Protein homeostasis > ubiquitin-proteasome system > membrane-associated protein degradation > ER-associated protein degradation (ERAD) > HRD1 E3 ubiquitin ligase complex

Genes assigned to this bin (2):
- Duzib068G0502
- Duzib205G1290
